Nitrogen metabolism in Campylobacter corcagiensis CIT 045
Subsystem of EMBL GEMs Campylobacter corcagiensis CIT 045, a genome-scale metabolic model of Campylobacter corcagiensis CIT 045. It holds 3 reactions and 2 genes.
The model file names no subsystems; reactions are grouped by the subsystem or pathway that their identifiers have in BiGG, VMH, KEGG or MetaCyc, so a group may be only a fragment of its pathway.

reaction | equation | compartment | EC | gene rule | PMID
AGMDA: Agmatine deaminase | Agmatine + H2O → H+ + Ammonium + N-Carbamoylputrescine | cytosol | 3.5.3.12 | WP_025803189.1 | -
CBPAH: N-carbamoylputrescine amidohydrolase | 2 H+ + 2 H2O + N-Carbamoylputrescine → Bicarbonate + Ammonium + Putrescine | cytosol | - | WP_025803191.1 | -
CBMKr: Carbamate kinase | ATP + CO2 + Ammonium ⇌ ADP + Carbamoyl phosphate + 2 H+ | cytosol | 2.7.2.2 | - | -

Genes: WP_025803189.1, WP_025803191.1